MapMan bin: Protein modification > targeting peptide maturation > plastid > carboxy-terminal processing peptidase (CtpA)
Species: Oryza sativa ssp. indica
Database: MapMan bin assignment (PLAZA 5.0)
Identifier: 18.11.3.3
Parent bin: Protein modification > targeting peptide maturation > plastid

Genes assigned to this bin (1):
- OsR498G0205002700.01
